Heme A biosynthesis in Pseudodonghicola xiamenensis

Class: Porphyrin-containing compound metabolism. Proteins placed by automatic annotation (unreviewed entries).

Sub-pathway: heme A from heme O
Step 1 of 1: heme a synthase (EC 1.17.99.9). Genes: ctaA (GCM10010961_27890, A0A8J3H9S0)
  Fe(II)-heme o + 2 A + H2O = Fe(II)-heme a + 2 AH2 [RHEA:63388]
